Isomerases: isomerases altering macromolecular conformation (EC 5.6) in the metabolic network rhea_BUCAI of Buchnera aphidicola subsp. Acyrthosiphon pisum (strain APS) (Acyrthosiphon pisum symbiotic bacterium)

- ADP + H(+) + phosphate <=> ATP + H2O [generic compartment 1]. Genes: BU372 or BU546 or BU021 or BU454 or BU455 or BU598 or BU364. EC 5.6.2.4, 5.6.2.3, 3.6.4.13
